Organism: Musa acuminata
Source: MapMan bin assignment (PLAZA 5.0)

Genes assigned to this bin (2):
- Ma08_g24670
- Ma11_g19160

MapMan bin: RNA processing > pre-mRNA splicing > spliceosome-associated non-snRNP MOS4-associated complex (MAC) > associated components > component MAC5
Identifier: 16.2.5.2.1
Parent bin: RNA processing > pre-mRNA splicing > spliceosome-associated non-snRNP MOS4-associated complex (MAC) > associated components
